Organism: Bos taurus
Category: Protein Pathway / Immunological; Gene Regulatory; Cytokine Signaling; Cytoskeletal Signaling; Kinase Signaling; Cellular Response

## Description
Lysophosphatidic acid (LPA) is a water-soluble phospholipid derivative and a potent signalling molecule that binds to six known lysophosphatidic acid receptors (LPARs), named LPA1-LPA6. All six receptors belong to the G protein-coupled receptor (GPCR) superfamily which initiates intracellular signalling cascades via four G protein classes differentiated by their α subunit type: Gαs, Gαi/o, Gαq/11, Gα12/13. GPCRs mediate a wide range of biological processes, including cell survival, proliferation, migration, and differentiation, vascular regulation, and cytokine release. Due to LPA's physiological importance, abnormal LPA signalling likely contributes to the pathophysiology of many diseases. LPA biosynthesis proceeds through two major pathways: (1) the conversion of lysophospholipids (e.g. LPC, LPE, LPS) into LPA via autotaxin (ATX/Enpp2) and (2) the conversion of phosphatidic acid (PA) into LPA via phospholipase A1 or A2 (PLA1/PLA2). The binding of LPA to an LPAR allosterically activates the heterotrimeric G protein by exchanging GDP for GTP at the G protein's alpha subunit. This results in the dissociation of a Gα-GTP monomer and a Gβγ dimer from the receptor which allows both complexes to begin signalling cascades via downstream effectors. LPA1 signalling has been implicated in important processes such as cell survival, proliferation, adhesion, migration, immune function, and myelination. This receptor can couple with the G proteins Gαi/o, Gαq/11, and Gα12/13. The Gαi/o subunit inhibits the enzyme adenylyl cyclase (AC) which catalyzes the production of the important secondary messenger 3',5'-cyclic AMP (cAMP) from adenosine triphosphate (ATP). Other downstream effectors of Gαi/o include the MAPK/ERK pathway, the PI3K/Akt pathway, and P13K/Rac signalling. The Gαq/11 subunit activates phospholipase C (PLC) which cleaves the membrane lipid phosphatidylinositol 4,5-bisphosphate (PIP2) into the secondary messengers inositol 1,4,5-trisphosphate (IP3) and diacylglycerol (DAG). IP3 diffuses through the cytoplasm to the ER and binds to the inositol 1,4,5-trisphosphate (Ins3P) receptor, releasing calcium from the endoplasmic reticulum into the cytoplasm. Both calcium and DAG activate the kinase activity of protein kinase C beta (PKC). Among many other functions, PKC activates NF-κB. This leads to increased antigen presentation and increased expression of pro-inflammatory cytokines, cell adhesion molecules, and chemotactic factors. The Gα12/13 subunit regulates cell motility and cytoskeletal remodelling by activating the Rho/ROCK and Rho/SRF pathways.

## Reactions and transport
1. Adenosine triphosphate => cAMP + Pyrophosphate; catalysed by Adenylate cyclase type 1 (ADCY1); EC 4.6.1.1; in Cytoplasm
2. Gα_Guanosine diphosphate_Gβγ (Bos taurus)_Lysophosphatidic acid receptor 6 (Bos taurus) (GNG2, GNB1, LPAR5) => Gβγ (GNG2, GNB1) + Lysophosphatidic acid_Lysophosphatidic acid receptor 6 (Bos taurus) (LPAR5) + Guanosine triphosphate_Gα; in Cell Membrane

## Regulation
[Guanosine triphosphate:Gαi/o] inhibits (-) Adenylyl cyclase
Ras activates (+) RAF
[Guanosine triphosphate:Gαi/o] activates (+) PI3K
Rho activates (+) Rho-associated protein kinase 1 (ROCK2)
[Guanosine triphosphate:Gαi/o] activates (+) Ras
MEK activates (+) MAPK
RAF activates (+) MEK
[Guanosine triphosphate:Gα12/13] activates (+) Rho
PI3K activates (+) Rac
Gαs activates (+) Adenylyl cyclase
Rho-associated protein kinase 1 (ROCK2) activates (+) NF-κB
Lysophosphatidic acid activates (+) [Gα:Guanosine diphosphate:Gβγ:Lysophosphatidic acid receptor 6]
PI3K activates (+) RAC-alpha serine/threonine-protein kinase (AKT1)
Rho activates (+) Serum response factor (SRF)
RAC-alpha serine/threonine-protein kinase (AKT1) activates (+) NF-κB

## Linked pathways
Phospholipid Biosynthesis (SMP0000025) via Lysophosphatidic acid

## Proteins
Ras; RAF; MEK; MAPK; Guanine nucleotide-binding protein G(I)/G(S)/G(O) subunit gamma-2 (GNG2, Q2KI31); Serum response factor (SRF, E1BJP4); Adenylate cyclase type 1 (ADCY1, P19754); Rho-associated protein kinase 2 (ROCK2, Q28021); Guanine nucleotide-binding protein G(s) subunit alpha isoforms short (GNAS, Q3SZE7); RAC-alpha serine/threonine-protein kinase (AKT1, Q5ER96); Lysophosphatidic acid receptor 5 (LPAR5, Q3ZC80); PI3K; NF-κB; Rac; Rho; Guanine nucleotide-binding protein G(I)/G(S)/G(T) subunit beta-1 (GNB1, Q3MHF1); Gα; Gαi/o; Gα12/13; Adenylyl cyclase

## Metabolites
Adenosine triphosphate; Guanosine diphosphate; Guanosine triphosphate; Lysophosphatidic acid; Pyrophosphate; cAMP

## References
PMID 2472670, PMID 2022671, PMID 19029295, PMID 3083416, PMID 2414128, PMID 12486123, PMID 2506169, PMID 2499046, PMID 7626050, PMID 1718748, PMID 1533586, PMID 15808505, PMID 19393038, PMID 8641286, PMID 8702756

Pathway: Lysophosphatidic Acid LPA6 Signalling (SMP0108199, PW109241)